# Other glycan degradation - Frigoribacterium sp. NBH87
KEGG pathway frn00511
Organism: Frigoribacterium sp. NBH87 (Prokaryotes > Bacteria > Actinomycetota > Frigoribacterium)
Derived from the reference map by orthology, which does not show that the pathway is active here.
Class: Metabolism > Glycan biosynthesis and metabolism

Genes
* F1C15_02770: DUF4981 domain-containing protein [K01190; EC 3.2.1.23]
* F1C15_08280: glycoside hydrolase family 2 protein [K01192; EC 3.2.1.25]
